Protoporphyrin-IX biosynthesis in Fusobacterium polymorphum

Class: Porphyrin-containing compound metabolism. Proteins placed by automatic annotation (unreviewed entries).

Sub-pathway: 5-aminolevulinate from L-glutamyl-tRNA(Glu)
Step 1 of 2: glutamyl-tRNA reductase (EC 1.2.1.70). Genes: hemA (CBG50_06410, A0A1Z3CJ95)
  (S)-4-amino-5-oxopentanoate + tRNA(Glu) + NADP(+) = L-glutamyl-tRNA(Glu) + NADPH + H(+) [RHEA:12344]
Step 2 of 2: glutamate-1-semialdehyde 2,1-aminomutase (EC 5.4.3.8). Genes: hemL (CBG50_07305, A0A1Z3CHQ9)
  (S)-4-amino-5-oxopentanoate = 5-aminolevulinate [RHEA:14265]

Sub-pathway: coproporphyrinogen-III from 5-aminolevulinate
Step 1 of 4: porphobilinogen synthase (EC 4.2.1.24). Genes: CBG50_07675 (A0A1Z3CKA8)
  2 5-aminolevulinate = porphobilinogen + 2 H2O + H(+) [RHEA:24064]
